mRNA surveillance pathway - Pyrobaculum aerophilum
KEGG pathway pai03015
Organism: Pyrobaculum aerophilum (Prokaryotes > Archaea > Thermoproteota > Pyrobaculum)
Genes are placed on KEGG's reference pathway by orthology. The organism may not use every step.
Class: Genetic Information Processing > Translation

The mRNA surveillance pathway is a quality control mechanism that detects and degrades abnormal mRNAs. These pathways include nonsense-mediated mRNA decay (NMD), nonstop mRNA decay (NSD), and no-go decay (NGD). NMD is a mechanism that eliminates mRNAs containing premature translation-termination codons (PTCs). In vertebrates, PTCs trigger efficient NMD when located upstream of an exon junction complex (EJC). Upf3, together with Upf1 and Upf2, may signal the presence of the PTC to the 5'end of the transcript, resulting in decapping and rapid exonucleolytic digestion of the mRNA. In the NSD pathway, which targets mRNAs lacking termination codons, the ribosome is believed to translate through the 3' untranslated region and stall at the end of the poly(A) tail. NSD involves an eRF3-like protein, Ski7p, which is hypothesized to bind the empty A site of the ribosome and recruit the exosome to degrade the mRNA from the 3' end. NGD targets mRNAs with stalls in translation elongation for endonucleolytic cleavage in a process involving the Dom34 and Hbs1 proteins.

[Genes]
- PAE2906: peptide chain release factor aRF subunit 1 [K03265]
- PAE3287: cell division protein pelota (pelA), conjectural [K06965]
